Clusters of the STRING functional association network
Organism: Lactobacillus helveticus

Ribonucleoside monophosphate metabolic process, and Tetrahydrofolate metabolic process: ALI51865.1, ALI51894.1, ALI51895.1, ALI51896.1, ALI51897.1, xpt, guaA, glyA, fhs, purE, purK, purC, purS, ALI52170.1, purL, purF, ALI52173.1, ALI52174.1, purH, ALI52176.1, ALI52231.1, pyrE, pyrF, pyrD, pyrR, pyrB, pyrC, carA, carB, ALI52360.1, gmk, apt, fhs-2, ALI52492.1, ALI52493.1, ALI52560.1, ALI52754.1, thyA, upp, ALI53011.1, pyrR-2, ALI53056.1, ALI53240.1, ALI53523.1, ALI53371.1, purA, guaC
Ribonucleoside monophosphate metabolic process, and Tetrahydrofolate metabolic process: ALI51865.1, guaA, glyA, fhs, purE, purK, purC, purS, ALI52170.1, purL, purF, ALI52173.1, ALI52174.1, purH, ALI52176.1, ALI52231.1, pyrE, pyrF, pyrD, pyrR, pyrB, pyrC, carA, carB, ALI52360.1, gmk, apt, fhs-2, ALI52492.1, ALI52493.1, ALI52560.1, ALI52754.1, thyA, upp, ALI53011.1, pyrR-2, ALI53056.1, ALI53240.1, ALI53523.1, ALI53371.1, purA, guaC
Purine nucleoside monophosphate metabolic process, and Tetrahydrofolate metabolic process: ALI51865.1, guaA, glyA, fhs, purE, purK, purC, purS, ALI52170.1, purL, purF, ALI52173.1, ALI52174.1, purH, ALI52176.1, ALI52360.1, gmk, apt, fhs-2, ALI52560.1, ALI52754.1, thyA, ALI53011.1, ALI53240.1, ALI53523.1, ALI53371.1, purA, guaC
Purine nucleoside monophosphate metabolic process: ALI51865.1, guaA, fhs, purE, purK, purC, purS, ALI52170.1, purL, purF, ALI52173.1, ALI52174.1, purH, ALI52176.1, gmk, apt, ALI52560.1, ALI53011.1, ALI53240.1, ALI53371.1, purA, guaC
De novo IMP biosynthetic process: purE, purK, purC, purS, ALI52170.1, purL, purF, ALI52173.1, ALI52174.1, purH, ALI52176.1
De novo IMP biosynthetic process: purL, purF, ALI52173.1, ALI52174.1, purH, ALI52176.1
GMP metabolic process, and De novo AMP biosynthetic process: ALI51865.1, guaA, gmk, apt, ALI52560.1, ALI53011.1, ALI53240.1, ALI53371.1, purA, guaC
GMP reductase complex, and De novo AMP biosynthetic process: ALI51865.1, guaA, ALI53371.1, purA, guaC
GMP metabolic process: gmk, apt, ALI52560.1, ALI53011.1, ALI53240.1
One carbon pool by folate: glyA, ALI52360.1, fhs-2, ALI52754.1, thyA
Ribosomal protein: rpsF, rpsR, rplI, rpmE2, rpsL, rpsG, fusA, rpsJ, rplC, rplD, rplW, rplB, rpsS, rplV, rpsC, rplP, rpmC, rpsQ, rplN, rplX, rplE, rpsN, rpsH, rplR, rpsE, rpmD, rplO, secY, infA, rpmJ, rpsM, rpsK, rplQ, rplM, rpsI, gltX, rplK, rplA, rplJ, rplL, rpmI, rpmG, rplU, rpmA, rpmB, rpsP, rpsB, tsf, ALI52419.1, rpsU, ALI52691.1, rpmF, tuf, rpsO, rpsT, rpsD, rpsN-2, rpmH
UMP metabolic process, and Bifunctional protein PyrR: ALI52231.1, pyrE, pyrF, pyrD, pyrR, pyrB, pyrC, carA, carB, ALI52492.1, ALI52493.1, upp, pyrR-2, ALI53056.1
De novo UMP biosynthetic process, and Xanthine/uracil permease: pyrE, pyrF, pyrD, pyrB, pyrC, pyrR-2, ALI53056.1
Structural constituent of ribosome: rpsF, rpsR, rplI, rpmE2, rpsL, rpsG, rpsJ, rplC, rplD, rplW, rplB, rpsS, rplV, rpsC, rplP, rpmC, rpsQ, rplN, rplX, rplE, rpsN, rpsH, rplR, rpsE, rpmD, rplO, secY, infA, rpmJ, rpsM, rpsK, rplQ, rplM, rpsI, gltX, rplK, rplA, rplJ, rplL, rpmI, rpmG, rplU, rpmA, rpmB, rpsP, rpsB, ALI52419.1, rpsU, rpmF, rpsO, rpsT, rpsD, rpmH
Mixed, incl. Xanthine/uracil permease, and Transcription regulator HTH-like: ALI51894.1, ALI51895.1, ALI51896.1, ALI51897.1, xpt
